S phase

Organism: Vitis vinifera
Source: Plant Reactome R-VVN-9675781; GO: mitotic S phase (GO:0000084)

Inferred computationally, by protein orthology, from the curated rice pathway; names of forms and residue numbers follow that pathway's proteins.

Parent pathway: Mitosis
Contains the pathways:
- Synthesis of DNA

Genes (sub-pathways included) (30): Vitvi01g01559, Vitvi01g01799, Vitvi02g00383, Vitvi03g00023, Vitvi04g01729, Vitvi05g00990, Vitvi05g01777, Vitvi05g01808, Vitvi06g00576, Vitvi06g01147, Vitvi06g01341, Vitvi06g01736, Vitvi07g00411, Vitvi07g01061, Vitvi07g01731, Vitvi08g00160, Vitvi08g01737, Vitvi09g00554, Vitvi10g00754, Vitvi11g00619, Vitvi11g01232, Vitvi12g00022, Vitvi13g00045, Vitvi13g00917, Vitvi15g00419, Vitvi15g04658, Vitvi16g00109, Vitvi17g00445, Vitvi18g00240, Vitvi18g00252